One subsystem of 1891097.9 (emmamglass/ProbioticsAndWomensHealth), a genome-scale metabolic model of Macrococcoides goetzii: 13 reactions and 15 genes.
The model file names no subsystems; reactions are grouped by the subsystem or pathway that their identifiers have in BiGG, VMH, KEGG or MetaCyc, so a group may be only a fragment of its pathway.
Identifiers like macr:BHM04_03095 are KEGG genes, often of other species, which seem to stand in for this genome's matching genes.

1. ATP:shikimate 3-phosphotransferase, EC 2.7.1.71
   Shikimate + ATP <=> 3-phosphoshikimate + ADP + H+  (cytosol)
   Genes: macr:BHM04_03095

2. 3-Phosphoshikimate 1-Carboxyvinyltransferase, EC 2.5.1.19
   Phosphoenolpyruvate + 3-phosphoshikimate => Phosphate + 5-O--1-Carboxyvinyl-3-phosphoshikimate  (cytosol)
   Genes: macr:BHM04_03515 or emg:BBD33_02220

3. Chorismate Synthase, EC 4.2.3.5
   5-O--1-Carboxyvinyl-3-phosphoshikimate => Chorismate + Phosphate  (cytosol)
   Genes: macr:BHM04_03505

4. Chorismate Mutase, EC 5.4.99.5
   Chorismate => Prephenate  (cytosol)
   Genes: macr:BHM04_02530 or macr:BHM04_01815

5. Prephenate Dehydratase, EC 4.2.1.51, 4.2.1.91
   H+ + Prephenate => Phenylpyruvate + H2O + CO2  (cytosol)
   Genes: apm:HIMB5_00007260 or anx:ACH33_05130

6. L-arogenate:2-oxoglutarate aminotransferase, EC 2.6.1.57, 2.6.1.78
   Oxaloacetate + Pretyrosine <=> L-Aspartate + Prephenate  (cytosol)
   Genes: mdv:C5Q96_00430

7. Prephenate Dehydrogenase, EC 1.3.1.12
   NAD + Prephenate => NADH + CO2 + p-hydroxyphenylpyruvate  (cytosol)
   Genes: macr:BHM04_08725

8. ANPRT, EC 2.4.2.18
   Anthranilate + PRPP => N-5-phosphoribosyl-anthranilate + PPi + H+  (cytosol)
   Genes: daa:AKL17_1428

9. Shikimate 5-Dehydrogenase, EC 1.1.1.25, 1.1.1.282
   NADP + Shikimate <=> 3-Dehydroshikimate + NADPH + H+  (cytosol)
   Genes: macr:BHM04_02745 or puv:PUV_21100

10. 3-DEHYDROQUINATE-DEHYDRATASE-RXN, EC 4.2.1.10
   5-Dehydroquinate <=> H2O + 3-Dehydroshikimate  (cytosol)
   Genes: macr:BHM04_06855 or puv:PUV_21100

11. L-Arogenate hydro-lyase (decarboxylating), EC 4.2.1.51, 4.2.1.91
   Pretyrosine + H+ => L-Phenylalanine + H2O + CO2  (cytosol)
   Genes: apm:HIMB5_00007260 or anx:ACH33_05130

12. Dahpsyn-Rxn.N, EC 2.5.1.54, 4.1.2.15
   H2O + Phosphoenolpyruvate + D-Erythrose4-phosphate => Phosphate + DAHP  (cytosol)
   Genes: macr:BHM04_01815

13. 3-Dehydroquinate-Synthase-Rxn.D, EC 4.2.3.4
   DAHP => Phosphate + 5-Dehydroquinate  (cytosol)
   Genes: macr:BHM04_03510

Subsystem: Phenylalanine, tyrosine and tryptophan biosynthesis